Spermidine biosynthesis in Minwuia thermotolerans

Class: Amine and polyamine biosynthesis. Proteins placed by automatic annotation (unreviewed entries).

Sub-pathway: spermidine from putrescine
Step 1 of 1: spermidine synthase (EC 2.5.1.16). Genes: speE (CVT23_03295, A0A2M9G6D2)
  S-adenosyl 3-(methylsulfanyl)propylamine + putrescine = S-methyl-5'-thioadenosine + spermidine + H(+) [RHEA:12721]
